Pathway: Phenylalanine, tyrosine and tryptophan biosynthesis - Plantibacter sp. PA-3-X8
KEGG pathway plap00400
Organism: Plantibacter sp. PA-3-X8 (Prokaryotes > Bacteria > Actinomycetota > Plantibacter)
The steps and any description are KEGG's general ones. This genome's genes are matched to them by orthology.
Only part of this genome's gene assignments is listed here.
Class: Metabolism > Amino acid metabolism

## Shikimate pathway, phosphoenolpyruvate + erythrose-4P => chorismate (module M00022, partly present)
(1) Phosphoenolpyruvate + D-Erythrose 4-phosphate => 2-Dehydro-3-deoxy-D-arabino-heptonate 7-phosphate. Phosphoenolpyruvate + D-Erythrose 4-phosphate + H2O <=> 2-Dehydro-3-deoxy-D-arabino-heptonate 7-phosphate + Orthophosphate (R01826, EC 2.5.1.54). Catalysed by 3-deoxy-7-phosphoheptulonate synthase: EAO79_14645.
(2) 2-Dehydro-3-deoxy-D-arabino-heptonate 7-phosphate => 3-Dehydroquinate. 2-Dehydro-3-deoxy-D-arabino-heptonate 7-phosphate <=> 3-Dehydroquinate + Orthophosphate (R03083, EC 4.2.3.4). Catalysed by 3-dehydroquinate synthase: EAO79_13870.
(3) 3-Dehydroquinate <=> 3-Dehydroshikimate. 3-Dehydroquinate <=> 3-Dehydroshikimate + H2O (R03084, EC 4.2.1.10). Catalysed by 3-dehydroquinate dehydratase II: EAO79_13875.
(4) 3-Dehydroshikimate <=> Shikimate. Reaction R02413.
(5) Shikimate => Shikimate 3-phosphate. ATP + Shikimate <=> ADP + Shikimate 3-phosphate (R02412, EC 2.7.1.71). Catalysed by shikimate kinase: EAO79_13865.
(6) Shikimate 3-phosphate <=> 5-O-(1-Carboxyvinyl)-3-phosphoshikimate. Phosphoenolpyruvate + Shikimate 3-phosphate <=> Orthophosphate + 5-O-(1-Carboxyvinyl)-3-phosphoshikimate (R03460, EC 2.5.1.19). Catalysed by 3-phosphoshikimate 1-carboxyvinyltransferase: aroA (EAO79_16500).
(7) 5-O-(1-Carboxyvinyl)-3-phosphoshikimate => Chorismate. 5-O-(1-Carboxyvinyl)-3-phosphoshikimate <=> Chorismate + Orthophosphate (R01714, EC 4.2.3.5). Catalysed by chorismate synthase: EAO79_13860.

## Tryptophan biosynthesis, chorismate => tryptophan (module M00023, partly present)
(1) Chorismate => Anthranilate. Reaction R00985 or R00986.
(2) Anthranilate <=> N-(5-Phospho-D-ribosyl)anthranilate. N-(5-Phospho-D-ribosyl)anthranilate + Diphosphate <=> Anthranilate + 5-Phospho-alpha-D-ribose 1-diphosphate (R01073, EC 2.4.2.18). Catalysed by anthranilate phosphoribosyltransferase: trpD (EAO79_14450).
(3) N-(5-Phospho-D-ribosyl)anthranilate <=> 1-(2-Carboxyphenylamino)-1-deoxy-D-ribulose 5-phosphate (R03509, EC 5.3.1.24). Catalysed by phosphoribosylanthranilate isomerase: EAO79_00200; phosphoribosyl isomerase A: priA (EAO79_15355).
(4) 1-(2-Carboxyphenylamino)-1-deoxy-D-ribulose 5-phosphate <=> Indoleglycerol phosphate. 1-(2-Carboxyphenylamino)-1-deoxy-D-ribulose 5-phosphate <=> Indoleglycerol phosphate + CO2 + H2O (R03508, EC 4.1.1.48). Catalysed by indole-3-glycerol phosphate synthase: trpC (EAO79_13995).
(5) Indoleglycerol phosphate <=> L-Tryptophan. L-Serine + Indoleglycerol phosphate <=> L-Tryptophan + D-Glyceraldehyde 3-phosphate + H2O (R02722, EC 4.2.1.20). Catalysed by tryptophan synthase alpha chain: EAO79_14005; tryptophan synthase beta chain: trpB (EAO79_14000).

## Phenylalanine biosynthesis, chorismate => phenylpyruvate => phenylalanine (module M00024, partly present)
(1) Chorismate <=> Prephenate (R01715, EC 5.4.99.5). Catalysed by chorismate mutase: EAO79_07885.
(2) Prephenate => Phenylpyruvate. Prephenate <=> Phenylpyruvate + H2O + CO2 (R01373, EC 4.2.1.51). Catalysed by prephenate dehydratase: pheA (EAO79_01885).
(3) Phenylpyruvate <=> L-Phenylalanine. L-Phenylalanine + 2-Oxoglutarate <=> Phenylpyruvate + L-Glutamate (R00694, EC 2.6.1.1, 2.6.1.9). Catalysed by aspartate aminotransferase: EAO79_00365; histidinol-phosphate aminotransferase: EAO79_02780, EAO79_15380.

## Tyrosine biosynthesis, chorismate => HPP => tyrosine (module M00025, partly present)
(1) Chorismate <=> Prephenate. Reaction R01715 (EAO79_07885), as in step 1 of module M00024.
(2) Prephenate <=> 3-(4-Hydroxyphenyl)pyruvate. Prephenate + NAD+ <=> 3-(4-Hydroxyphenyl)pyruvate + CO2 + NADH + H+ (R01728, EC 1.3.1.12). Catalysed by prephenate dehydrogenase: EAO79_15145.
(3) 3-(4-Hydroxyphenyl)pyruvate <=> L-Tyrosine. L-Tyrosine + 2-Oxoglutarate <=> 3-(4-Hydroxyphenyl)pyruvate + L-Glutamate (R00734, EC 2.6.1.1, 2.6.1.9). Catalysed by aspartate aminotransferase: EAO79_00365; histidinol-phosphate aminotransferase: EAO79_02780, EAO79_15380.

## Further reactions
- L-Arogenate => L-Phenylalanine. L-Arogenate <=> L-Phenylalanine + H2O + CO2 (R00691, EC 4.2.1.51). Catalysed by prephenate dehydratase: pheA.
- Indoleglycerol phosphate <=> Indole. Indoleglycerol phosphate <=> Indole + D-Glyceraldehyde 3-phosphate (R02340, EC 4.2.1.20). Catalysed by tryptophan synthase alpha chain: EAO79_14005; tryptophan synthase beta chain: trpB.
- Indole => L-Tryptophan. L-Serine + Indole <=> L-Tryptophan + H2O (R00674, EC 4.2.1.20). Catalysed by tryptophan synthase alpha chain: EAO79_14005; tryptophan synthase beta chain: trpB.
